Galactose metabolism - Aquihabitans daechungensis
KEGG pathway adae00052
Organism: Aquihabitans daechungensis (Prokaryotes > Bacteria > Actinomycetota > Aquihabitans)
Genes are placed on KEGG's reference pathway by orthology. The organism may not use every step.
Only part of this genome's gene assignments is listed here.
Class: Metabolism > Carbohydrate metabolism

[Reactions]
  Sucrose => D-Glucose + D-Fructose. Sucrose + H2O <=> D-Fructose + D-Glucose (R00801, EC 3.2.1.10). Catalysed by oligo-1,6-glucosidase: ACE2AJ_01755.
  D-Glucose 1-phosphate <=> UDP-glucose. UTP + D-Glucose 1-phosphate <=> Diphosphate + UDP-glucose (R00289, EC 2.7.7.9). Catalysed by UTP--glucose-1-phosphate uridylyltransferase: galU (ACE2AJ_15695).
